Streptomyces sp. Tue 6075 Tue6075
=================================

Carbohydrate-active enzymes of this genome, by CAZy family (locus or protein name [GenBank protein]).
Taxonomy ID: 1661694
Lineage: cellular organisms; Bacteria; Bacillati; Actinomycetota; Actinomycetes; Kitasatosporales; Streptomycetaceae; Streptomyces; unclassified Streptomyces
Glycoside Hydrolases (GH) in 105 proteins; GlycosylTransferases (GT) in 60 proteins; Polysaccharide Lyases (PL) in 3 proteins; Carbohydrate Esterases (CE) in 10 proteins; Auxiliary Activitys (AA) in 3 proteins; Carbohydrate-Binding Modules (CBM) in 52 proteins

GH1 (7): TK78_22755 [APS21425.1]; TK78_02385 [APS17915.1]; TK78_00680 [APS17608.1]; TK78_08480 [APS18983.1]; TK78_10850 [APS19412.1]; TK78_14630 [APS20061.1]; TK78_05545 [APS18475.1]
GH2 (1): TK78_32495 [APS23989.1]
GH2+CBM42 (1): TK78_32505 [APS23118.1]
GH3 (5): TK78_14145 [APS19978.1]; TK78_23235 [APS21503.1]; TK78_00440 [APS17567.1]; TK78_00690 [APS17609.1]; TK78_10105 [APS19277.1]
GH4 (2): TK78_23665 [APS21579.1]; TK78_03500 [APS18111.1]
GH5 (4): TK78_05020 [APS18384.1]; TK78_00435 [APS17566.1]; TK78_09270 [APS19128.1]; TK78_09870 [APS19238.1]
GH6 (3): TK78_09300 [APS19134.1]; TK78_22555 [APS21393.1]; TK78_29895 [APS22683.1]
GH13 (5): TK78_09180 [APS19113.1]; TK78_04330 [APS18257.1]; TK78_05500 [APS18468.1]; TK78_25875 [APS21970.1]; TK78_09175 [APS19112.1]
GH13+CBM20 (1): TK78_25885 [APS21971.1]
GH13+CBM41+CBM41+CBM48+GH13 (1): TK78_25890 [APS21972.1]
GH15 (2): TK78_28115 [APS22369.1]; TK78_27825 [APS22319.1]
GH16 (2): TK78_25540 [APS21909.1]; TK78_31945 [APS23027.1]
GH18 (4): TK78_01060 [APS17673.1]; TK78_33155 [APS23224.1]; TK78_11065 [APS19449.1]; TK78_30005 [APS22700.1]
GH18+CBM5 (1): TK78_29920 [APS22685.1]
GH20 (5): TK78_00675 [APS17607.1]; TK78_12120 [APS19629.1]; TK78_04905 [APS18364.1]; TK78_32365 [APS23098.1]; TK78_21960 [APS21295.1]
GH23 (1): TK78_18220 [APS20655.1]
GH25 (2): TK78_33370 [APS24009.1]; TK78_23355 [APS21525.1]
GH29 (1): TK78_05540 [APS18474.1]
GH30+CBM13 (1): TK78_33800 [APS23339.1]
GH31 (1): TK78_30165 [APS22729.1]
GH31+CBM51 (1): TK78_28745 [APS22483.1]
GH35 (1): TK78_27015 [APS22176.1]
GH38 (1): TK78_05180 [APS18413.1]
GH43 (1): TK78_20000 [APS23755.1]
GH55 (1): TK78_10725 [APS19388.1]
GH64 (2): TK78_03180 [APS18051.1]; TK78_08335 [APS18958.1]
GH65+CBM32 (1): TK78_11080 [APS19451.1]
GH75 (1): TK78_04590 [APS18303.1]
GH77 (1): TK78_23710 [APS21588.1]
GH81 (1): TK78_14610 [APS20057.1]
GH84+CBM32 (1): TK78_23700 [APS21586.1]
GH92 (1): TK78_22975 [APS21458.1]
GH99+CBM6 (1): TK78_24890 [APS21788.1]
GH101+CBM22+CBM51 (1): TK78_08330 [APS18957.1]
GH109 (1): TK78_31195 [APS22897.1]
GH114 (1): TK78_33710 [APS23324.1]
GH135 (1): TK78_00400 [APS17560.1]
GH154 (1): TK78_02750 [APS17973.1]
GH158+CBM32 (1): TK78_02400 [APS17918.1]
GH171 (1): TK78_28560 [APS22450.1]
GH178 (1): TK78_25405 [APS21883.1]
GH184 (2): TK78_10650 [APS19375.1]; TK78_08340 [APS18959.1]
GH193 (1): TK78_10855 [APS19413.1]
GHnc (6): TK78_03345 [APS18081.1]; TK78_27145 [APS22195.1]; TK78_11305 [APS19489.1]; TK78_01600 [APS17773.1]; TK78_27955 [APS22343.1]; TK78_33520 [APS23288.1]
GHnc+CBM50 (3): TK78_02340 [APS17906.1]; TK78_21135 [APS21148.1]; TK78_21130 [APS21147.1]
GT1 (5): TK78_06970 [APS18718.1]; TK78_06890 [APS18707.1]; TK78_06865 [APS18702.1]; TK78_06850 [APS18699.1]; TK78_05455 [APS18461.1]
GT2 (17): TK78_06150 [APS18574.1]; TK78_09320 [APS19137.1]; TK78_21740 [APS21258.1]; TK78_19185 [APS20823.1]; TK78_21775 [APS21263.1]; TK78_12035 [APS19615.1]; TK78_22565 [APS21395.1]; TK78_12005 [APS23589.1]; TK78_11025 [APS19442.1]; TK78_30030 [APS22705.1]; TK78_24025 [APS21647.1]; TK78_21760 [APS21260.1]; TK78_16335 [APS20345.1]; TK78_32280 [APS23081.1]; TK78_21480 [APS21210.1]; TK78_24065 [APS21654.1]; TK78_23035 [APS21469.1]
GT4 (16): TK78_18595 [APS20719.1]; TK78_24020 [APS21646.1]; TK78_10480 [APS19344.1]; TK78_01540 [APS23412.1]; TK78_28245 [APS22393.1]; TK78_31845 [APS23007.1]; TK78_05810 [APS18522.1]; TK78_07870 [APS18879.1]; TK78_06155 [APS18575.1]; TK78_01565 [APS17766.1]; TK78_25395 [APS21881.1]; TK78_06175 [APS18579.1]; TK78_28095 [APS22366.1]; TK78_29555 [APS22619.1]; TK78_21770 [APS21262.1]; TK78_26345 [APS23876.1]
GT20 (1): TK78_14755 [APS20082.1]
GT28 (2): TK78_04515 [APS18291.1]; TK78_26595 [APS22098.1]
GT35 (1): TK78_09170 [APS19111.1]
GT39 (1): TK78_20730 [APS21077.1]
GT51 (4): TK78_22275 [APS21350.1]; TK78_15175 [APS20151.1]; TK78_11255 [APS19481.1]; TK78_16925 [APS20442.1]
GT81 (1): TK78_14750 [APS23644.1]
GT87 (1): TK78_25280 (fragment) [APS21860.1]
GT119 (4): TK78_26590 [APS23881.1]; TK78_23980 [APS21638.1]; TK78_17170 [APS20488.1]; TK78_09720 [APS19209.1]
GT121 (1): TK78_01550 [APS17763.1]
GTnc (5): TK78_21765 [APS21261.1]; TK78_25550 [APS21911.1]; TK78_21540 [APS21221.1]; TK78_01890 [APS17824.1]; TK78_03090 [APS18034.1]
PL8 (1): TK78_00655 [APS17604.1]
PL14 (1): TK78_32360 [APS23097.1]
PL31 (1): TK78_27170 [APS22199.1]
CE1 (1): TK78_04210 [APS18237.1]
CE4 (3): TK78_02185 [APS17877.1]; TK78_15930 [APS23670.1]; TK78_09805 [APS19226.1]
CE4+GT2 (1): TK78_21865 [APS21278.1]
CE9 (1): TK78_19070 [APS20802.1]
CE12 (1): TK78_05805 [APS18521.1]
CE14 (3): TK78_10740 [APS19390.1]; TK78_31415 [APS23968.1]; TK78_11610 [APS19542.1]
AA10 (3): TK78_22585 [APS21397.1]; TK78_28390 [APS22420.1]; TK78_33590 [APS23301.1]
CBM2+GH18 (2): TK78_32380 [APS23101.1]; TK78_09485 [APS19168.1]
CBM3+GHnc (1): TK78_04910 [APS23464.1]
CBM5+GH19 (2): TK78_15610 [APS20224.1]; TK78_15605 [APS20223.1]
CBM6 (3): TK78_02865 [APS17991.1]; TK78_24885 [APS21787.1]; TK78_03825 [APS18170.1]
CBM11+GH3 (1): TK78_08475 [APS18982.1]
CBM12 (2): TK78_19100 [APS20808.1]; TK78_19095 [APS20807.1]
CBM12+GH19 (1): TK78_02490 [APS17932.1]
CBM13 (3): TK78_11235 [APS19477.1]; TK78_31295 [APS22913.1]; TK78_03895 [APS18181.1]
CBM16+GH18 (2): TK78_07765 [APS18860.1]; TK78_11445 [APS19514.1]
CBM25+CBM25+GH13 (1): TK78_32565 [APS23128.1]
CBM32+CBM32 (1): TK78_01055 [APS17672.1]
CBM32+CBM32+CBM32+GH87 (1): TK78_04325 [APS18256.1]
CBM32+CBM32+GH16 (1): TK78_33085 [APS23212.1]
CBM32+CBM32+GH87 (1): TK78_04355 [APS18261.1]
CBM32+GH55 (1): TK78_33080 [APS23211.1]
CBM35 (3): TK78_19060 [APS20800.1]; TK78_33920 [APS23358.1]; TK78_16475 [APS20367.1]
CBM48+GH13 (4): TK78_05550 [APS18476.1]; TK78_09095 [APS19097.1]; TK78_05495 [APS18467.1]; TK78_09190 [APS23537.1]
CBM50 (2): TK78_03025 [APS18022.1]; TK78_09010 [APS19081.1]
CBM50+GHnc (1): TK78_01310 [APS17721.1]
CBM67+GH78 (1): TK78_01720 [APS17793.1]
CBMnc (1): TK78_32510 [APS23119.1]
CBMnc+GH92 (1): TK78_05890 [APS18536.1]